Glutamate metabolism in Pedobacter insulae DSM 18684
Subsystem of EMBL GEMs Pedobacter insulae DSM 18684, a genome-scale metabolic model of Pedobacter insulae DSM 18684. It holds 6 reactions and 7 genes.
The model file names no subsystems; reactions are grouped by the subsystem or pathway that their identifiers have in BiGG, VMH, KEGG or MetaCyc, so a group may be only a fragment of its pathway.

reaction | equation | compartment | EC | gene rule | PMID
Glutaminase | L-Glutamine + H2O => L-Glutamate + Ammonium | periplasm | 6.3.5.5 | WP_090996963.1 | -
Glutamine synthetase | ATP + L-Glutamate + Ammonium => ADP + L-Glutamine + H+ + Phosphate | cytosol | 6.3.1.2 | WP_090992556.1 | -
Glutaminase | L-Glutamine + H2O => L-Glutamate + Ammonium | cytosol | 6.3.5.5 | WP_090992499.1 | -
Glutamate dehydrogenase  NAD | L-Glutamate + H2O + NAD+ => 2-Oxoglutarate + H+ + NADH + Ammonium | cytosol | 1.4.1.4 | WP_090992956.1 | -
Glutamate dehydrogenase (NADP) | L-Glutamate + H2O + NADP+ <=> 2-Oxoglutarate + H+ + NADPH + Ammonium | cytosol | 1.4.1.4 | WP_090992956.1 or WP_090993481.1 | -
Glutamate synthase (NADPH) | 2-Oxoglutarate + L-Glutamine + H+ + NADPH => 2 L-Glutamate + NADP+ | cytosol | 1.4.1.13 | WP_090998195.1 and WP_090998198.1 | -